Organism: Marchantia polymorpha
Source: MapMan bin assignment (PLAZA 5.0)

Cytosolic glucanotransferase (1):
Mapoly0011s0190

Cytosolic alpha-glucan phosphorylase (2):
Mapoly0007s0255, Mapoly0038s0107

MapMan bin: Carbohydrate metabolism > starch metabolism > degradation > maltose metabolism
Identifier: 3.2.3.5
Parent bin: Carbohydrate metabolism > starch metabolism > degradation
Child terms with annotated genes: Carbohydrate metabolism > starch metabolism > degradation > maltose metabolism > cytosolic glucanotransferase (DPE2) (1); Carbohydrate metabolism > starch metabolism > degradation > maltose metabolism > cytosolic alpha-glucan phosphorylase (2)
